MapMan bin: Cell wall organisation > hemicellulose > heteromannan > biosynthesis > mannan biosynthesis accessory protein
Species: Ananas comosus
Database: MapMan bin assignment (PLAZA 5.0)
Identifier: 21.2.3.1.2
Parent bin: Cell wall organisation > hemicellulose > heteromannan > biosynthesis

Genes assigned to this bin (1):
- Aco012178
